L-valine degradation in Sphingobium lactosutens DS20

Class: Amino-acid degradation. Proteins placed by automatic annotation (unreviewed entries).

Member: 3-hydroxyisobutyrate dehydrogenase (EC 1.1.1.31). Genes: RLDS_08660 (T0HVP2)
  3-hydroxy-2-methylpropanoate + NAD(+) = 2-methyl-3-oxopropanoate + NADH + H(+) [RHEA:17681]
